Lipoprotein biosynthesis (N-acyl transfer) in Palleronia caenipelagi

Class: Protein modification. Proteins placed by automatic annotation (unreviewed entries).

Member: apolipoprotein N-acyltransferase (EC 2.3.1.269). Genes: lnt (FEV53_13740, A0A547PR84)
  N-terminal S-1,2-diacyl-sn-glyceryl-L-cysteinyl-[lipoprotein] + a glycerophospholipid = N-acyl-S-1,2-diacyl-sn-glyceryl-L-cysteinyl-[lipoprotein] + a 2-acyl-sn-glycero-3-phospholipid + H(+) [RHEA:48228]
